LPS core biosynthesis in Candidatus Bartonella washoeensis Sb944nv

Class: Bacterial outer membrane biogenesis. Proteins placed by automatic annotation (unreviewed entries).

Member: lipid IVA 3-deoxy-D-manno-octulosonic acid transferase (EC 2.4.99.12). Genes: MCQ_00118 (J1JBS6)
  lipid IVA (E. coli) + CMP-3-deoxy-beta-D-manno-octulosonate = alpha-Kdo-(2->6)-lipid IVA (E. coli) + CMP + H(+) [RHEA:28066]
